Organism: Citrus clementina
Source: MapMan bin assignment (PLAZA 5.0)

Genes assigned to this bin (2):
- Ciclev10006605m.g
- LOC18040776 (GDP-mannose 3,5-epimerase 1)

MapMan bin: Redox homeostasis > ascorbate-based redox regulation > ascorbate metabolism > L-galactose biosynthesis pathway > GDP-D-mannose-epimerase (GME)
Identifier: 10.5.6.1.4
Parent bin: Redox homeostasis > ascorbate-based redox regulation > ascorbate metabolism > L-galactose biosynthesis pathway
